Organism: Campylobacter mucosalis CCUG 21559. Proteins placed by automatic annotation (unreviewed entries).

Sub-pathway: XMP from IMP
Step 1 of 1: IMP dehydrogenase (EC 1.1.1.205). Genes: guaB (CMUC_0938, A0A6G5QGM9)
  IMP + NAD(+) + H2O = XMP + NADH + H(+) [RHEA:11708]

Pathway: XMP biosynthesis via de novo pathway (purine metabolism) in Campylobacter mucosalis CCUG 21559.
